Organism: Dictyostelium discoideum

Inferred computationally, by protein orthology, from the curated human pathway; names of forms and residue numbers follow that pathway's proteins.

Steps in order:

Reaction 1: Cdc6 protein is phosphorylated by CDK
ATP + CDC6 (DDB_G0275983) -> ADP + p-CDC6 (DDB_G0275983)
Location: nucleoplasm
Enzyme or catalyst: CCNA:p-T160-CDK2,CCNE:p-T160-CDK2, cyclin-dependent protein serine/threonine kinase activity (EC 2.7.11.22)
Where:
  p-CDC6 (DDB_G0275983): with phosphorylated residue
  CCNA:p-T160-CDK2,CCNE:p-T160-CDK2 = any of CCNA:p-T160-CDK2, Cyclin E:p-T160-CDK2
  CCNA:p-T160-CDK2 = complex of CCNA, p-T160-CDK2 (cdk1)
  CCNA = any of Homologues of CCNA1, cycA(1-432)
  Homologues of CCNA1 = any of cycA(1-465), cycD(1-465)
  p-T160-CDK2 (cdk1): with O-phospho-L-threonine at 160
  Cyclin E:p-T160-CDK2 = complex of p-T160-CDK2 (cdk1), Cyclin E
  Cyclin E = any of Homologues of CCNE1, Homologues of CCNE2
  Homologues of CCNE1 = any of cycA(1-410), cycD(1-410)
  Homologues of CCNE2 = any of cycA(1-404), cycD(1-404)
PMID: 10339564
Next: step 2

Reaction 2: Phosphorylated Cdc6 is exported from the nucleus
p-CDC6 (DDB_G0275983) [nucleoplasm] -> p-CDC6 (DDB_G0275983) [cytosol]
PMID: 10339564
Next: step 3

Reaction 3: Cytoplasmic phosphorylated Cdc6 is ubiquitinated by the anaphase-promoting complex
p-CDC6 (DDB_G0275983) + ubiquitin + ATP -> ubiquitinated Cdc6
Location: cytosol
Enzyme or catalyst: phospho-APC/C:Cdh1 complex, ubiquitin protein ligase activity (EC 2.3.2.-)
Where:
  ubiquitin = any of Homologues of RPS27A(1-76), Homologues of UBB(77-152), Homologues of UBB(153-228), ubqO(1-76)
  Homologues of RPS27A(1-76) = any of ubqD(1-76), ubqF(1-76), ubqG(1-76), ubqI(1-76), ubqH(1-76), ubqJ(1-76), ubqB(1-76)
  Homologues of UBB(77-152) = any of ubqD(77-152), ubqF(77-152), ubqG(77-152), ubqI(77-152), ubqH(77-152), ubqJ(77-152), ubqB(77-152)
  Homologues of UBB(153-228) = any of ubqD(153-228), ubqF(153-228), ubqG(153-228), ubqI(153-228), ubqH(153-228), ubqJ(153-228), ubqB(153-228)
  ubiquitinated Cdc6 = complex of CDC6 (DDB_G0275983), ubiquitin
  phospho-APC/C:Cdh1 complex = complex of phosphorylated anaphase promoting complex (APC/C), cdh1
  phosphorylated anaphase promoting complex (APC/C) = complex of Ghost homologue of ANAPC16, ANAPC5, Ghost homologue of ANAPC7, ANAPC1, anapc3, anapc11, UBE2E1 (DDB_G0281833), CDC26, anapc6, anapc8, Homologues of UBE2D1, ANAPC2, UBE2S, UBE2C, anapc10, ANAPC4, Ghost homologue of ANAPC15
  Homologues of UBE2D1 = any of UBE2D1 (DDB_G0290547), ubcB(1-147)
PMID: 10995389
Next: step 4

Reaction 4: Ubiquitinated Cdc6 is degraded by the proteasome
ubiquitinated Cdc6 -> ubiquitin
Location: cytosol
Enzyme or catalyst: 26S proteasome, endopeptidase activity
Where:
  26S proteasome = complex of 19S regulatory particle, 20S core particle
  19S regulatory particle = complex of 19S RP base, 19S RP lid
  19S RP base = complex of PSMC3:PSMC6, adrm1-2 (adrm1-1), PSMC2:PSMC1:PSMD2, PSMD1, PSMC4:PSMC5
  PSMC3:PSMC6 = complex of PSMC3, PSMC6
  PSMC2:PSMC1:PSMD2 = complex of PSMC2:PSMC1, PSMD2
  PSMC2:PSMC1 = complex of PSMC2, PSMC1
  PSMC4:PSMC5 = complex of PSMC4, PSMC5
  19S RP lid = complex of psmD8-2 (psmD8-1), 19S RP lid particle 2
  19S RP lid particle 2 = complex of 19S RP lid particle 3, 19S RP Lid Module 1
  19S RP lid particle 3 = complex of Ghost homologue of SEM1, PSMD3, PSMD6
  19S RP Lid Module 1 = complex of PSMD7:PSMD12:PSMD13:PSMD14, PSMD11
  PSMD7:PSMD12:PSMD13:PSMD14 = complex of PSMD7, PSMD12, PSMD14, PSMD13
  20S core particle = complex of 2 20S CP outer ring, 2 20S CP inner ring
  20S CP outer ring = complex of PSMA7, PSMA3, PSMA5, PSMA6, PSMA4, PSMA1, PSMA2
  20S CP inner ring = complex of Ghost homologue of PSMB1, PSMB2, PSMB5, PSMB3, psmB4-1, PSMB6, PSMB7
PMID: 11046155

Participating genes (58): DDB_G0275983, DDB_G0281833, DDB_G0290547, adrm1-1, anapc1, anapc10, anapc11, anapc2, anapc3, anapc4, anapc5, anapc6, anapc8, cdc26, cdh1, cdk1, cycA, cycD, psmA1, psmA2, psmA3, psmA4, psmA5, psmA6, psmA7, psmB2, psmB3, psmB4-1, psmB5, psmB6, psmB7, psmC1, psmC2, psmC3, psmC4, psmC5, psmC6, psmD1, psmD11, psmD12, psmD13, psmD14, psmD2, psmD3, psmD6, psmD7, psmD8-1, ubcB, ube2c, ube2s, ubqB, ubqD, ubqF, ubqG, ubqH, ubqI, ubqJ, ubqO

These steps make up the pathway: CDK-mediated phosphorylation and removal of Cdc6
Reactome R-DDI-69017

Parent pathway: Switching of origins to a post-replicative state

PMID: 11046155, 12045100